# Aminoacyl-tRNA biosynthesis - Ectobacillus sp. JY-23
KEGG pathway ecto00970
Organism: Ectobacillus sp. JY-23 (Prokaryotes > Bacteria > Bacilli > Ectobacillus)
Derived from the reference map by orthology, which does not show that the pathway is active here.
Class: Genetic Information Processing > Translation

[Reactions]
L-Asparaginyl-tRNA(Asn) => L-Aspartyl-tRNA(Asn). L-Asparaginyl-tRNA(Asn) + L-Glutamate + Orthophosphate + ADP <=> L-Aspartyl-tRNA(Asn) + L-Glutamine + ATP + H2O (R04212, EC 6.3.5.6). Catalysed by aspartyl-tRNA(Asn)/glutamyl-tRNA(Gln) amidotransferase subunit A: gatA (MUG87_14090); aspartyl-tRNA(Asn)/glutamyl-tRNA(Gln) amidotransferase subunit B: gatB (MUG87_14095); aspartyl-tRNA(Asn)/glutamyl-tRNA(Gln) amidotransferase subunit C: gatC (MUG87_14085).
L-Glutamate => L-Glutamyl-tRNA(Gln). ATP + L-Glutamate + tRNA(Gln) <=> AMP + Diphosphate + L-Glutamyl-tRNA(Gln) (R03651, EC 6.1.1.24). Catalysed by nondiscriminating glutamyl-tRNA synthetase: gltX (MUG87_13115).
Glutaminyl-tRNA => L-Glutamyl-tRNA(Gln). Glutaminyl-tRNA + L-Glutamate + Orthophosphate + ADP <=> L-Glutamyl-tRNA(Gln) + L-Glutamine + ATP + H2O (R03905, EC 6.3.5.7). Catalysed by aspartyl-tRNA(Asn)/glutamyl-tRNA(Gln) amidotransferase subunit A: gatA; aspartyl-tRNA(Asn)/glutamyl-tRNA(Gln) amidotransferase subunit B: gatB; aspartyl-tRNA(Asn)/glutamyl-tRNA(Gln) amidotransferase subunit C: gatC.
L-Glutamate => L-Glutamyl-tRNA(Glu). tRNA(Glu) + L-Glutamate + ATP <=> L-Glutamyl-tRNA(Glu) + Diphosphate + AMP (R05578, EC 6.1.1.24). Catalysed by nondiscriminating glutamyl-tRNA synthetase: gltX.

[Other genes on the map]
MUG87_03930: tRNA-Ala [K14218]
MUG87_10110: tRNA-Ala [K14218]
MUG87_12600: tRNA-Ala [K14218]
MUG87_12715: tRNA-Ala [K14218]
MUG87_13050: tRNA-Ala [K14218]
MUG87_13490: tRNA-Ala [K14218]
MUG87_16145: tRNA-Ala [K14218]
MUG87_08800: tRNA-Arg [K14219]
MUG87_08835: tRNA-Arg [K14219]
MUG87_10120: tRNA-Arg [K14219]
MUG87_10795: tRNA-Arg [K14219]
MUG87_13040: tRNA-Arg [K14219]
MUG87_13765: tRNA-Arg [K14219]
MUG87_16135: tRNA-Arg [K14219]
MUG87_10055: tRNA-Asn [K14220]
MUG87_13450: tRNA-Asn [K14220]
MUG87_13720: tRNA-Asn [K14220]
MUG87_15240: tRNA-Asn [K14220]
MUG87_16185: tRNA-Asn [K14220]
MUG87_10085: tRNA-Asp [K14221]
MUG87_12435: tRNA-Asp [K14221]
MUG87_13740: tRNA-Asp [K14221]
MUG87_13800: tRNA-Asp [K14221]
MUG87_15265: tRNA-Asp [K14221]
MUG87_16160: tRNA-Asp [K14221]
MUG87_15305: tRNA-Cys [K14222]
MUG87_17935: tRNA-Cys [K14222]
MUG87_13475: tRNA-Gln [K14223]
MUG87_13745: tRNA-Gln [K14223]
MUG87_15295: tRNA-Gln [K14223]
MUG87_16115: tRNA-Gln [K14223]
MUG87_10045: tRNA-Glu [K14224]
MUG87_12440: tRNA-Glu [K14224]
MUG87_12910: tRNA-Glu [K14224]
MUG87_13460: tRNA-Glu [K14224]
MUG87_13730: tRNA-Glu [K14224]
MUG87_15250: tRNA-Glu [K14224]
MUG87_16190: tRNA-Glu [K14224]
MUG87_08840: tRNA-Gly [K14225]
MUG87_10065: tRNA-Gly [K14225]
MUG87_10130: tRNA-Gly [K14225]
MUG87_13030: tRNA-Gly [K14225]
MUG87_13485: tRNA-Gly [K14225]
MUG87_13775: tRNA-Gly [K14225]
MUG87_15300: tRNA-Gly [K14225]
MUG87_16130: tRNA-Gly [K14225]
MUG87_10140: tRNA-His [K14226]
MUG87_15290: tRNA-His [K14226]
MUG87_10060: tRNA-Ile [K14227]
MUG87_12595: tRNA-Ile [K14227]
MUG87_12710: tRNA-Ile [K14227]
MUG87_16180: tRNA-Ile [K14227]
MUG87_10125: tRNA-Leu [K14228]
MUG87_10135: tRNA-Leu [K14228]
MUG87_13025: tRNA-Leu [K14228]
MUG87_13035: tRNA-Leu [K14228]
MUG87_13755: tRNA-Leu [K14228]
MUG87_13760: tRNA-Leu [K14228]
MUG87_16125: tRNA-Leu [K14228]
MUG87_10070: tRNA-Lys [K14229]
MUG87_12445: tRNA-Lys [K14229]
MUG87_13020: tRNA-Lys [K14229]
MUG87_13480: tRNA-Lys [K14229]
MUG87_13750: tRNA-Lys [K14229]
MUG87_16120: tRNA-Lys [K14229]
MUG87_10090: tRNA-Met [K14230]
MUG87_10100: tRNA-Ile [K14230]
MUG87_10105: tRNA-Met [K14230]
MUG87_12905: tRNA-Met [K14230]
MUG87_13795: tRNA-Met [K14230]
MUG87_15260: tRNA-Met [K14230]
MUG87_16155: tRNA-Met [K14230]
MUG87_10080: tRNA-Phe [K14231]
MUG87_12430: tRNA-Phe [K14231]
MUG87_15270: tRNA-Phe [K14231]
MUG87_16165: tRNA-Phe [K14231]
MUG87_10115: tRNA-Pro [K14232]
MUG87_13045: tRNA-Pro [K14232]
MUG87_13770: tRNA-Pro [K14232]
MUG87_16140: tRNA-Pro [K14232]
MUG87_10050: tRNA-Ser [K14233]
MUG87_10095: tRNA-Ser [K14233]
MUG87_12645: tRNA-Ser [K14233]
MUG87_13725: tRNA-Ser [K14233]
MUG87_15245: tRNA-Ser [K14233]
MUG87_16150: tRNA-Ser [K14233]
MUG87_10075: tRNA-Thr [K14234]
MUG87_10145: tRNA-Thr [K14234]
MUG87_13015: tRNA-Thr [K14234]
MUG87_13455: tRNA-Thr [K14234]
MUG87_15275: tRNA-Thr [K14234]
MUG87_16170: tRNA-Thr [K14234]
MUG87_15285: tRNA-Trp [K14235]
MUG87_16175: tRNA-Trp [K14235]
MUG87_13470: tRNA-Tyr [K14236]
MUG87_15280: tRNA-Tyr [K14236]
MUG87_16110: tRNA-Tyr [K14236]
MUG87_00055: tRNA-Val [K14237]
MUG87_10150: tRNA-Val [K14237]
MUG87_13010: tRNA-Val [K14237]
MUG87_13465: tRNA-Val [K14237]
MUG87_13735: tRNA-Val [K14237]
MUG87_15255: tRNA-Val [K14237]
MUG87_16105: tRNA-Val [K14237]
